L-threonine biosynthesis in Duffyella gerundensis

Class: Amino-acid biosynthesis. Proteins placed by automatic annotation (unreviewed entries).

Sub-pathway: L-threonine from L-aspartate
Step 1 of 5: aspartate kinase (EC 2.7.2.4). Genes: lysC (EM595_3223, A0A0U5L4U6)
  L-aspartate + ATP = 4-phospho-L-aspartate + ADP [RHEA:23776]
Step 1 of 5: aspartate kinase (EC 2.7.2.4); homoserine dehydrogenase (EC 1.1.1.3). Genes: metL (EM595_0120, A0A0U5KZM6), thrA (EM595_0667, A0A0U5L354)
  L-aspartate + ATP = 4-phospho-L-aspartate + ADP [RHEA:23776]
  L-homoserine + NAD(+) = L-aspartate 4-semialdehyde + NADH + H(+) [RHEA:15757]
  L-homoserine + NADP(+) = L-aspartate 4-semialdehyde + NADPH + H(+) [RHEA:15761]
Step 2 of 5: aspartate-semialdehyde dehydrogenase (EC 1.2.1.11). Genes: asd (EM595_0292, A0A0U5GH30)
  L-aspartate 4-semialdehyde + phosphate + NADP(+) = 4-phospho-L-aspartate + NADPH + H(+) [RHEA:24284]
Step 4 of 5: homoserine kinase (EC 2.7.1.39). Genes: thrB (EM595_0668, A0A0U5L0G9)
  L-homoserine + ATP = O-phospho-L-homoserine + ADP + H(+) [RHEA:13985]
Step 5 of 5: threonine synthase (EC 4.2.3.1). Genes: thrC (EM595_0669, A0A0U5KXM1)
  O-phospho-L-homoserine + H2O = L-threonine + phosphate [RHEA:10840]
